One subsystem of Path2Models BMID000000140759, a genome-scale metabolic model of Drosophila virilis: 4 reactions and 7 genes.
The model assigns no subsystems; reactions are grouped by the KEGG pathway of their KEGG reaction, so a group may be only a fragment of its pathway. Arrows are two-way because the pipeline did not curate directions.

1. ATP:FMN adenylyltransferase, EC 2.7.7.2
   H(+) + ATP + flavin mononucleotide <-> diphosphate(3-) + FAD  (intracellular)
   Genes: Flad1 [Dvir_GJ16919] or Flad2 [Dvir_GJ18102]

2. riboflavin-5-phosphate phosphohydrolase (acid optimum), EC 3.1.3.-, 3.1.3.2
   H2O + flavin mononucleotide <-> riboflavin + phosphate  (intracellular)
   Genes: LOC6634840 [Dvir_GJ14278] or LOC6634839 [Dvir_GJ14279] or Acph-1 [Dvir_GJ14328] or LOC6630410 [Dvir_GJ24309]

3. ATP:riboflavin 5'-phosphotransferase, EC 2.7.1.26
   H(+) + flavin mononucleotide + ADP <-> riboflavin + ATP  (intracellular)
   Genes: Rfk [Dvir_GJ24661]

4. CTP:riboflavin 5'-phosphotransferase, EC 2.7.1.161
   H(+) + CDP + flavin mononucleotide <-> riboflavin + CTP(3-)  (intracellular)
   Genes: Rfk [Dvir_GJ24661]

Subsystem: Riboflavin metabolism